Maturity onset diabetes of the young - Mandrillus leucophaeus (drill)
KEGG pathway mleu04950
Organism: Mandrillus leucophaeus (drill) (Eukaryotes > Animals > Mammals > Primates)
Projected from a reference pathway through KEGG orthologs, so not all of it need apply to this organism.
Class: Human Diseases > Endocrine and metabolic disease

Interactions and regulation (reference wiring, genes placed by orthology)
  Key: -> activation, -| inhibition, => induced expression, =| repressed expression, --- binding, -+- dissociation, ..> indirect effect, -/- lost interaction, ... state change.
  HHEX ..> PDX1
  PDX1 => NR5A2
  ONECUT1 => PDX1
  ONECUT1 => HNF1B; NEUROG3
  NEUROG3 => NKX2-2; PAX6; PAX4; NEUROD1
  NKX2-2 ..> NKX6-1
  HES1 -| NEUROG3
  FOXA2 => PDX1
  PDX1 => NKX6-1; HNF4A
  HNF4A => PKLR; SLC2A2
  PAX6 => PDX1; GCK; INS
  HNF1A => HNF4A; HNF4G; FOXA3
  NKX2-2 => INS; GCK
  NEUROD1 => INS; GCK

Genes
  INS (105545324): insulin isoform X1 [K04526]
  HES1 (105540665): transcription factor HES-1 [K06054]
  HNF4A (105552116): hepatocyte nuclear factor 4-alpha [K07292]
  SLC2A2 (105552594): solute carrier family 2, facilitated glucose transporter member 2 [K07593]
  PDX1 (105553808): insulin promoter factor 1 [K07594]
  HHEX (105545539): homeobox protein HEX [K08024]
  ONECUT1 (105544145): one cut domain, family member 1 (hepatocyte nuclear factor 6) [K08026]
  NR5A2 (105547137): nuclear receptor subfamily 5 group A member 2 [K08027]
  NEUROG3 (105547439): neurogenin 3 [K08028]
  NKX2-2 (105530197): homeobox protein Nkx-2.2 [K08029]
  NKX6-1 (105543483): homeobox protein Nkx-6.1 [K08030]
  PAX6 (105528720): paired box protein 6 [K08031]
  PAX4 (105550856): paired box protein 4 [K08032]
  NEUROD1 (105553877): neurogenic differentiation factor 1 [K08033]
  HNF1B (105546889): transcription factor 2, hepatocyte nuclear factor 1-beta [K08034]
  FOXA2 (105531845): forkhead box protein A2, hepatocyte nuclear factor 3-beta [K08035]
  HNF1A (105527943): transcription factor 1, hepatocyte nuclear factor 1-alpha [K08036]
  HNF4G (105541097): hepatocyte nuclear factor 4-gamma [K08037]
  FOXA3 (105535873): forkhead box protein A3, hepatocyte nuclear factor 3-gamma [K08038]
  BHLHA15 (105543730): class A basic helix-loop-helix protein 15 [K08040]
  PKLR (105544854): LOW QUALITY PROTEIN: pyruvate kinase PKLR [K12406; EC 2.7.1.40]
  GCK (105541943): glucokinase [K12407; EC 2.7.1.2]
  RFX6 (105555406): regulatory factor X 6 [K19521]
